glucose and glucose-1-phosphate degradation

Organism: Boechera stricta
Source: BstrictaCyc enzyme list, placed on PMN pathways by enzyme name (computationally predicted pathway/genome database)

Identifier: GLUCOSE1PMETAB-PWY
Pathway class: Sugar Degradation
Linked pathways: α-D-glucopyranose 1-phosphate -> glycogen degradation I -> D-galactose degradation I (Leloir pathway)
Evidence in the reference record: experimental

Summary (from the reference record of this pathway):
General Background

It is well known that Escherichia coli can use glucose as a sole source of carbon and energy. The D isomer of glucose is widely found in nature and the β-D-glucopyranose anomer is predominant in aqueous solution [Franks87]. Exogenous β-D-glucopyranose enters the cell through outer membrane porins and is then actively transported into the cell via the inner membrane phosphotransferase system (PTS) which transforms it into β-D-glucose 6-phosphate as it crosses the cell membrane. β-D-glucose 6-phosphate is also produced biosynthetically during gluconeogenesis. β-D-glucose 6-phosphate is one of the basic precursor metabolites for biosynthetic pathways. It is also a substrate for the central degradative pathways glycolysis and the pentose phosphate cycle.

Escherichia coli can also grow on exogenously supplied glucose-1-phosphate (minimal medium containing glucose 1-phosphate) as sole carbon source [PMID 1648777]. Endogenous α-D-glucopyranose 1-phosphate is an intermediate in the metabolism of glycogen and D-galactose. It is a building block for the sugar nucleotide UDP-α-D-glucose, which is used in some biosynthetic pathways. Reviewed by Mayer, C. and W. Boos in [ECOSAL] (see below).

About This Pathway

The dashed line connecting D-glucose with β-D-glucopyranose is meant to show that the pathway is possible, but incompletely defined. The anomeric form (α or β) of the D-glucose product of EC 3.1.3.10 is not specified by the EC and it was not found in the literature for the indicated phosphatases. However, if α-D-glucopyranose is produced, it may either spontaneously convert to β-D-glucopyranose, or Escherichia coli aldose-1-epimerase (mutarotase, EC 5.1.3.3) could convert it to β-D-glucopyranose [PMID 7966338] and in [PMID 4711601].

Substrates β-D-glucopyranose and α-D-glucopyranose 1-phosphate may be derived from exogenous sources, or endogenously produced, as indicated by the input pathway links. In general, the ability to utilize sugars and their modes of utilization are strain-dependent in Escherichia coli.

Exogenous β-D-glucopyranose uptake via the PTS curbs the utilization of other exogenous sugars, which is known as the glucose effect. This effect is lost if β-D-glucopyranose becomes limiting. Under these conditions β-D-glucopyranose can also enter the cell without phosphorylation, via outer membrane porins and the Mgl ABC transporter (not shown).

Endogenous β-D-glucopyranose can be produced by pathways for the degradation of glucose-containing disaccharides such as maltose (see pathway glycogen degradation I) α,α-trehalose, α-lactose and melibiose, as shown in the pathway links. In contrast to exogenous β-D-glucopyranose which is phosphorylated by the PTS, endogenous β-D-glucopyranose is phosphorylated by glucokinase before entering central metabolism, as shown in the pathway links (in [PMID 9023215]). More recently, a role for glucokinase and glucose in a complex regulatory mechanism for maltose utilization involving Glk, MalT, Mlc and PtsG has been proposed [PMID 19028900].

It is possible that high levels of β-D-glucopyranose could accumulate inside the cell under certain conditions. It has been shown that the maltose acetyltransferase product of gene maa efficiently acetylates both maltose and β-D-glucopyranose (not shown). Evidence suggests that acetylation could be a detoxification mechanism in which acetylated β-D-glucopyranose diffuses from the cell [PMID 7012137, 1856235].

There is evidence that β-D-glucopyranose can be oxidized to D-glucono-1,5-lactone (glucono-δ-lactone) by inner membrane glucose dehydrogenase. However, the fate of the D-glucono-1,5-lactone remains unclear. It has been reported that membrane vesicles from glucose-grown Escherichia coli oxidized glucose to gluconate in the presence of pyrroloquinoline quinone, a cofactor for glucose dehydrogenase [PMID 3926746]. A gluconolactonase (EC 3.1.1.17) has been partially characterized in Escherichia coli, but its D-gluconate product was not specifically identified [PMID 4625870] and no gene encoding this enzyme has been identified. D-gluconate can be degraded by a glucose utilization pathway that was described early [PMID 14882337], as shown in the pathway link. In addition, more recent work suggested possible excretion of D-gluconate although this compound was not specifically identified [PMID 20215780].

α-D-glucopyranose 1-phosphate is reversibly converted by phosphoglucomutase to α-D-glucose 6-phosphate. α-D-glucopyranose 1-phosphate is used in glycogen biosynthesis (see glycogen biosynthesis I (from ADP-D-Glucose)) and is produced during glycogen degradation (see glycogen degradation I). α-D-glucose 6-phosphate may spontaneously convert to β-D-glucose 6-phosphate in the physiological pH range [PMID 14275652]. In addition, a glucose-6-phosphate 1-epimerase had been identified in Escherichia coli ATCC 9637 that could catalyze this production of β-D-glucose 6-phosphate.

Several phosphatases may catalyze the production of D-glucose (anomeric form unspecified) from α-D-glucopyranose 1-phosphate. The product of gene agp is a periplasmic enzyme that scavenges glucose and allows Escherichia coli to grow with glucose-1-phosphate as sole carbon source [PMID 1648777] and in [PMID 12782623].

Reviewed in Mayer, C. and W. Boos (2005) "Hexose/Pentose and Hexitol/Pentitol Metabolism." EcoSal module 3.4.1 [ECOSAL].

Reactions in order:
1. H2O + α-D-glucopyranose 1-phosphate => phosphate + D-glucopyranose (EC 3.1.3.10; GLUCOSE-1-PHOSPHAT-RXN; location: periplasm (sensu Gram-negative Bacteria), cytosol)
   no enzyme is linked to this step in the database
2. a ubiquinone [inner membrane (sensu Gram-negative Bacteria)] + D-glucopyranose [out] => a ubiquinol [inner membrane (sensu Gram-negative Bacteria)] + D-glucono-1,5-lactone [out] (EC 1.1.5.2; RXN0-6373; location: inner membrane (sensu Gram-negative Bacteria))
   enzyme: glucose dehydrogenase, encoded by Bostr.3288s0124, Bostr.12722s0019, Bostr.0568s0543
3. D-glucono-1,5-lactone + H2O => H+ + D-gluconate (EC 3.1.1.17; GLUCONOLACT-RXN; spontaneous)
4. D-glucopyranose + ATP => D-glucopyranose 6-phosphate + ADP + H+ (EC 2.7.1.1, 2.7.1.2; GLUCOKIN-RXN)
   enzyme: hexokinase, encoded by Bostr.19424s0659, Bostr.7867s0757, Bostr.7867s0641, Bostr.18351s0441, Bostr.7867s0901, Bostr.26675s0129, Bostr.15654s0050
   enzyme: glucokinase, encoded by Bostr.25542s0235
   follows step 1
5. α-D-glucopyranose 1-phosphate <=> D-glucopyranose 6-phosphate (EC 5.4.2.2; PHOSPHOGLUCMUT-RXN)
   enzyme: phosphoglucomutase, encoded by Bostr.10273s0281, Bostr.15774s0329, Bostr.12659s0180, Bostr.26527s0458, Bostr.10273s0271

Genes (16): Bostr.3288s0124, Bostr.12722s0019, Bostr.0568s0543, Bostr.19424s0659, Bostr.7867s0757, Bostr.7867s0641, Bostr.18351s0441, Bostr.7867s0901, Bostr.26675s0129, Bostr.15654s0050, Bostr.25542s0235, Bostr.10273s0281, Bostr.15774s0329, Bostr.12659s0180, Bostr.26527s0458, Bostr.10273s0271
